Kalax.0114s0052 targets (part 3 of 6)
Kalanchoe marnieriana, PlantRegMap

Method: promoter scan with the factor's binding motif, no further support

Genes with the motif in their promoter, continued:
Kalax.0224s0046, Kalax.0158s0028, Kalax.0437s0038, Kalax.0014s0066, Kalax.0029s0098, Kalax.0018s0096, Kalax.0021s0071, Kalax.0016s0012, Kalax.1167s0005, Kalax.0441s0029, Kalax.0832s0012, Kalax.0173s0023, Kalax.0307s0010, Kalax.0112s0024, Kalax.0069s0067, Kalax.0769s0010, Kalax.0219s0013, Kalax.0017s0105, Kalax.0954s0004, Kalax.0644s0001, Kalax.0767s0003, Kalax.0072s0059, Kalax.0172s0010, Kalax.0055s0077, Kalax.0247s0002,
Kalax.0169s0030, Kalax.0009s0253, Kalax.0197s0038, Kalax.0044s0028, Kalax.0043s0014, Kalax.0340s0034, Kalax.0052s0005, Kalax.0270s0032, Kalax.0527s0007, Kalax.0598s0021, Kalax.0968s0004, Kalax.0022s0068, Kalax.0165s0028, Kalax.0192s0059, Kalax.0260s0030, Kalax.0045s0107, Kalax.0048s0058, Kalax.1198s0003, Kalax.1102s0006, Kalax.0209s0001, Kalax.0014s0159, Kalax.0370s0027, Kalax.0559s0007, Kalax.0178s0072, Kalax.0167s0049,
Kalax.1028s0005, Kalax.0365s0016, Kalax.0805s0009, Kalax.0125s0002, Kalax.0146s0055, Kalax.0289s0027, Kalax.1156s0010, Kalax.0203s0008, Kalax.0130s0044, Kalax.0263s0046, Kalax.0163s0018, Kalax.0106s0016, Kalax.1563s0003, Kalax.0267s0023, Kalax.1210s0004, Kalax.0281s0027, Kalax.0006s0022, Kalax.0077s0004, Kalax.0600s0021, Kalax.0029s0138, Kalax.0021s0003, Kalax.0474s0020, Kalax.0986s0001, Kalax.0285s0026, Kalax.1093s0005,
Kalax.0991s0007, Kalax.0265s0015, Kalax.0199s0054, Kalax.0289s0023, Kalax.0536s0033, Kalax.0165s0021, Kalax.0010s0103, Kalax.0264s0028, Kalax.0411s0029, Kalax.0749s0007, Kalax.0476s0024, Kalax.0009s0217, Kalax.0442s0037, Kalax.0171s0036, Kalax.0022s0145, Kalax.0165s0014, Kalax.0815s0004, Kalax.0039s0175, Kalax.0279s0017, Kalax.0034s0119, Kalax.0527s0032, Kalax.0052s0004, Kalax.0055s0127, Kalax.0016s0143, Kalax.0300s0012,
Kalax.0028s0065, Kalax.0204s0052, Kalax.0164s0018, Kalax.1228s0002, Kalax.0201s0038, Kalax.1035s0003, Kalax.0396s0026, Kalax.0118s0058, Kalax.0305s0033, Kalax.0103s0086, Kalax.0737s0005, Kalax.0191s0041, Kalax.0246s0002, Kalax.0664s0006, Kalax.1037s0005, Kalax.0160s0017, Kalax.0063s0029, Kalax.0189s0065, Kalax.0051s0093, Kalax.0457s0011, Kalax.0314s0009, Kalax.0218s0042, Kalax.0076s0078, Kalax.0679s0001, Kalax.0655s0011,
Kalax.0308s0022, Kalax.0819s0005, Kalax.0762s0015, Kalax.0103s0059, Kalax.1547s0001, Kalax.1111s0014, Kalax.0493s0050, Kalax.0901s0007, Kalax.0176s0065, Kalax.0014s0036, Kalax.0182s0045, Kalax.1133s0005, Kalax.0273s0006, Kalax.0274s0001, Kalax.0012s0100, Kalax.0014s0135, Kalax.0099s0009, Kalax.1200s0012, Kalax.0109s0069, Kalax.1398s0002, Kalax.0004s0153, Kalax.0091s0046, Kalax.0314s0024, Kalax.0025s0057, Kalax.0216s0056,
Kalax.0084s0053, Kalax.1372s0001, Kalax.0024s0021, Kalax.0110s0046, Kalax.0086s0080, Kalax.0865s0007, Kalax.0032s0100, Kalax.0875s0018, Kalax.0008s0112, Kalax.0019s0070, Kalax.0054s0125, Kalax.0107s0064, Kalax.0338s0017, Kalax.0209s0021, Kalax.0603s0013, Kalax.0001s0265, Kalax.0640s0009, Kalax.0086s0052, Kalax.0158s0063, Kalax.0146s0030, Kalax.0280s0005, Kalax.1229s0007, Kalax.0429s0029, Kalax.0364s0018, Kalax.0312s0006,
Kalax.0089s0036, Kalax.0041s0013, Kalax.0058s0034, Kalax.0026s0078, Kalax.0588s0027, Kalax.0238s0075, Kalax.0279s0023, Kalax.1132s0006, Kalax.0030s0050, Kalax.0002s0012, Kalax.0482s0027, Kalax.0457s0032, Kalax.0514s0018, Kalax.1341s0003, Kalax.0020s0088, Kalax.0615s0004, Kalax.0874s0012, Kalax.0098s0050, Kalax.0119s0033, Kalax.0109s0091, Kalax.1141s0004, Kalax.0150s0014, Kalax.0845s0006, Kalax.0181s0019, Kalax.0101s0003,
Kalax.0736s0002, Kalax.0213s0027, Kalax.0396s0028, Kalax.0469s0009, Kalax.0481s0036, Kalax.1416s0003, Kalax.0277s0006, Kalax.0416s0025, Kalax.0472s0024, Kalax.0017s0195, Kalax.0002s0273, Kalax.0080s0051, Kalax.0200s0013, Kalax.0227s0056, Kalax.0020s0102, Kalax.0124s0047, Kalax.0778s0012, Kalax.0375s0028, Kalax.0067s0031, Kalax.0016s0010, Kalax.0052s0103, Kalax.0117s0028, Kalax.0116s0053, Kalax.0178s0019, Kalax.0007s0118,
Kalax.0380s0034, Kalax.0392s0020, Kalax.0031s0001, Kalax.0660s0036, Kalax.1127s0008, Kalax.0516s0014, Kalax.0021s0081, Kalax.0355s0027, Kalax.0009s0210, Kalax.0033s0131, Kalax.0925s0012, Kalax.0002s0271, Kalax.1020s0001, Kalax.0073s0003, Kalax.0005s0115, Kalax.0084s0022, Kalax.0517s0007, Kalax.0090s0066, Kalax.0528s0006, Kalax.0007s0105, Kalax.0146s0087, Kalax.0922s0011, Kalax.0034s0018, Kalax.0002s0300, Kalax.1067s0004,
Kalax.0395s0011, Kalax.0150s0073, Kalax.0008s0137, Kalax.0298s0065, Kalax.0375s0040, Kalax.1198s0005, Kalax.0067s0094, Kalax.0320s0028, Kalax.0035s0094, Kalax.0888s0006, Kalax.0660s0014, Kalax.0959s0013, Kalax.0686s0009, Kalax.0033s0032, Kalax.0103s0091, Kalax.0357s0001, Kalax.0778s0006, Kalax.0492s0031, Kalax.0025s0071, Kalax.0063s0131, Kalax.0741s0004, Kalax.0821s0015, Kalax.0103s0068, Kalax.0008s0012, Kalax.0310s0051,
Kalax.0584s0009, Kalax.0193s0032, Kalax.0374s0016, Kalax.0343s0019, Kalax.0004s0190, Kalax.0907s0007, Kalax.0210s0068, Kalax.0586s0020, Kalax.1539s0002, Kalax.0670s0013, Kalax.0171s0035, Kalax.0566s0025, Kalax.0229s0024, Kalax.0192s0035, Kalax.0816s0009, Kalax.0720s0017, Kalax.0258s0029, Kalax.0117s0040, Kalax.0011s0012, Kalax.0002s0111, Kalax.0389s0027, Kalax.0212s0014, Kalax.0004s0159, Kalax.1001s0002, Kalax.0172s0045,
Kalax.0198s0039, Kalax.0036s0035, Kalax.0234s0032, Kalax.0085s0038, Kalax.0865s0010, Kalax.0912s0002, Kalax.1097s0003, Kalax.0763s0015, Kalax.0011s0143, Kalax.0218s0072, Kalax.0313s0015, Kalax.0477s0003, Kalax.0026s0087, Kalax.0002s0103, Kalax.0434s0024, Kalax.0030s0029, Kalax.0097s0022, Kalax.0143s0062, Kalax.0016s0250, Kalax.0034s0173, Kalax.0232s0041, Kalax.0162s0100, Kalax.0457s0035, Kalax.0077s0072, Kalax.0100s0052,
Kalax.0439s0021, Kalax.0530s0032, Kalax.0232s0006, Kalax.0004s0258, Kalax.0034s0148, Kalax.0311s0054, Kalax.0782s0006, Kalax.0181s0021, Kalax.0201s0064, Kalax.0064s0077, Kalax.0037s0097, Kalax.0036s0121, Kalax.0077s0036, Kalax.0452s0010, Kalax.0269s0038, Kalax.0289s0049, Kalax.0081s0069, Kalax.0054s0112, Kalax.0606s0009, Kalax.0687s0018, Kalax.0005s0038, Kalax.0368s0029, Kalax.0030s0044, Kalax.0012s0243, Kalax.0109s0062,
Kalax.0068s0109, Kalax.0144s0051, Kalax.0328s0016, Kalax.0089s0019, Kalax.0280s0036, Kalax.0165s0048, Kalax.0214s0026, Kalax.0289s0009, Kalax.0053s0141, Kalax.0068s0104, Kalax.0005s0118, Kalax.0822s0011, Kalax.0107s0086, Kalax.0028s0085, Kalax.0103s0016, Kalax.0821s0005, Kalax.0041s0055, Kalax.0422s0005, Kalax.0030s0090, Kalax.0351s0012, Kalax.0672s0020, Kalax.1629s0001, Kalax.0012s0009, Kalax.0010s0251, Kalax.1099s0006,
Kalax.0050s0057, Kalax.0363s0001, Kalax.0187s0009, Kalax.0019s0092, Kalax.0103s0039, Kalax.0086s0033, Kalax.0121s0039, Kalax.1525s0004, Kalax.0020s0117, Kalax.0011s0142, Kalax.0602s0009, Kalax.0282s0002, Kalax.0218s0010, Kalax.0160s0037, Kalax.0023s0036, Kalax.0208s0019, Kalax.0435s0034, Kalax.0059s0021, Kalax.0188s0015, Kalax.0480s0011, Kalax.0305s0047, Kalax.0349s0042, Kalax.0379s0014, Kalax.0003s0107, Kalax.0305s0036,
Kalax.0420s0003, Kalax.0195s0008, Kalax.0634s0001, Kalax.1082s0006, Kalax.0086s0104, Kalax.0015s0139, Kalax.0598s0020, Kalax.0032s0096, Kalax.0160s0058, Kalax.0752s0003, Kalax.0043s0009, Kalax.0515s0010, Kalax.0031s0074, Kalax.0791s0012, Kalax.1232s0001, Kalax.0102s0038, Kalax.0015s0150, Kalax.0018s0136, Kalax.0278s0054, Kalax.0024s0036, Kalax.0400s0009, Kalax.0861s0009, Kalax.0379s0017, Kalax.0418s0036, Kalax.0019s0054,
Kalax.0012s0070, Kalax.0069s0048, Kalax.0071s0001, Kalax.1499s0004, Kalax.0383s0004, Kalax.0627s0007, Kalax.0278s0017, Kalax.0221s0006, Kalax.0117s0104, Kalax.0008s0039, Kalax.0801s0017, Kalax.0102s0092, Kalax.0757s0006, Kalax.0379s0002, Kalax.0409s0030, Kalax.0652s0011, Kalax.0171s0023, Kalax.0013s0210, Kalax.0078s0004, Kalax.0080s0035, Kalax.0574s0020, Kalax.0105s0063, Kalax.0337s0017, Kalax.0981s0010, Kalax.1043s0003,
Kalax.1129s0005, Kalax.0351s0033, Kalax.0019s0090, Kalax.0311s0003, Kalax.0038s0106, Kalax.1204s0001, Kalax.0140s0093, Kalax.0051s0014, Kalax.0061s0099, Kalax.0677s0001, Kalax.0022s0204, Kalax.0008s0035, Kalax.0428s0014, Kalax.0739s0019, Kalax.0815s0009, Kalax.0054s0046, Kalax.0213s0004, Kalax.0111s0006, Kalax.0002s0170, Kalax.0231s0033, Kalax.0027s0123, Kalax.0824s0005, Kalax.0011s0169, Kalax.0169s0046, Kalax.0854s0007,
Kalax.0523s0010, Kalax.0494s0016, Kalax.0343s0010, Kalax.0758s0016, Kalax.0244s0023, Kalax.0994s0008, Kalax.0477s0022, Kalax.0789s0015, Kalax.0254s0024, Kalax.0026s0152, Kalax.0069s0007, Kalax.1812s0001, Kalax.0139s0012, Kalax.0001s0221, Kalax.0435s0019, Kalax.0062s0086, Kalax.0072s0087, Kalax.0090s0072, Kalax.0351s0056, Kalax.1274s0006, Kalax.0029s0053, Kalax.0010s0126, Kalax.0676s0002, Kalax.0024s0093, Kalax.0238s0045,
Kalax.0539s0025, Kalax.0170s0039, Kalax.0106s0067, Kalax.0660s0003, Kalax.0643s0006, Kalax.1500s0003, Kalax.0629s0022, Kalax.1288s0003, Kalax.0378s0004, Kalax.0272s0042, Kalax.0361s0046, Kalax.0394s0036, Kalax.0345s0003, Kalax.0247s0018, Kalax.0267s0067, Kalax.0623s0014, Kalax.0699s0007, Kalax.0507s0006, Kalax.0121s0013, Kalax.0079s0018, Kalax.1610s0001, Kalax.0481s0002, Kalax.0143s0066, Kalax.1261s0006, Kalax.0015s0034,
Kalax.0026s0019, Kalax.0269s0012, Kalax.0115s0005, Kalax.0002s0232, Kalax.0384s0026, Kalax.0872s0016, Kalax.0100s0090, Kalax.0438s0010, Kalax.0107s0023, Kalax.0409s0025, Kalax.0077s0067, Kalax.1127s0003, Kalax.0092s0045, Kalax.2094s0001, Kalax.1551s0003, Kalax.0153s0010, Kalax.0053s0049, Kalax.0870s0019, Kalax.0009s0102, Kalax.0615s0001, Kalax.0450s0007, Kalax.0053s0083, Kalax.0043s0075, Kalax.0325s0001, Kalax.0349s0025,
Kalax.0134s0013, Kalax.1926s0001, Kalax.1300s0007, Kalax.0034s0160, Kalax.0007s0018, Kalax.0043s0007, Kalax.0035s0079, Kalax.1580s0003, Kalax.0047s0012, Kalax.0550s0019, Kalax.0806s0003, Kalax.1139s0004, Kalax.0207s0033, Kalax.0034s0015, Kalax.0073s0011, Kalax.0038s0050, Kalax.0175s0030, Kalax.0947s0004, Kalax.0317s0019, Kalax.0302s0043, Kalax.0190s0062, Kalax.0505s0020, Kalax.1319s0007, Kalax.0316s0010, Kalax.0371s0002,
Kalax.0295s0001, Kalax.0098s0043, Kalax.0844s0006, Kalax.0034s0085, Kalax.0019s0052, Kalax.0006s0153, Kalax.0850s0016, Kalax.0871s0005, Kalax.0118s0003, Kalax.0017s0099, Kalax.0320s0019, Kalax.0655s0019, Kalax.1845s0002, Kalax.1252s0003, Kalax.0008s0222, Kalax.0908s0007, Kalax.1600s0003, Kalax.0028s0134, Kalax.0014s0101, Kalax.0210s0018, Kalax.0297s0046, Kalax.1204s0003, Kalax.0216s0030, Kalax.0135s0038, Kalax.0347s0048,
Kalax.0167s0002, Kalax.0440s0020, Kalax.1656s0002, Kalax.0493s0016, Kalax.0710s0017, Kalax.0672s0003, Kalax.0002s0140, Kalax.0781s0005, Kalax.0262s0019, Kalax.0258s0009, Kalax.0073s0060, Kalax.0283s0034, Kalax.0781s0008, Kalax.0064s0052, Kalax.0261s0012, Kalax.0008s0197, Kalax.0037s0134, Kalax.0067s0089, Kalax.0006s0115, Kalax.0547s0010, Kalax.0013s0275, Kalax.1201s0003, Kalax.0021s0006, Kalax.0075s0033, Kalax.0300s0003,
Kalax.1379s0001, Kalax.0040s0061, Kalax.0048s0023, Kalax.0003s0261, Kalax.0185s0010, Kalax.0406s0017, Kalax.0007s0163, Kalax.0357s0004, Kalax.0681s0010, Kalax.0440s0030, Kalax.1251s0010, Kalax.0320s0005, Kalax.0020s0062, Kalax.0181s0001, Kalax.0811s0006, Kalax.0008s0086, Kalax.0771s0018, Kalax.0005s0128, Kalax.0962s0006, Kalax.0126s0005, Kalax.0041s0104, Kalax.0003s0098, Kalax.0633s0017, Kalax.0248s0065, Kalax.1028s0001,
Kalax.1322s0004, Kalax.0790s0013, Kalax.0632s0021, Kalax.0046s0006, Kalax.0436s0020, Kalax.1379s0004, Kalax.0037s0043, Kalax.0133s0054, Kalax.0691s0020, Kalax.1190s0007, Kalax.0019s0097, Kalax.0411s0012, Kalax.0161s0050, Kalax.0417s0028, Kalax.0036s0044, Kalax.1059s0002, Kalax.0716s0010, Kalax.1191s0012, Kalax.0243s0039, Kalax.0024s0131, Kalax.0026s0198, Kalax.0469s0001, Kalax.0178s0092, Kalax.0390s0018, Kalax.0470s0035,
Kalax.0471s0024, Kalax.0200s0011, Kalax.0015s0163, Kalax.0127s0021, Kalax.0256s0042, Kalax.0021s0011, Kalax.0281s0028, Kalax.0222s0055, Kalax.0068s0035, Kalax.0028s0079, Kalax.0185s0035, Kalax.0009s0099, Kalax.0630s0007, Kalax.0441s0036, Kalax.1404s0004, Kalax.0018s0126, Kalax.0672s0004, Kalax.0001s0025, Kalax.0127s0073, Kalax.0907s0014, Kalax.0234s0043, Kalax.0681s0009, Kalax.0252s0032, Kalax.0248s0037, Kalax.0144s0050,
Kalax.0015s0133, Kalax.0882s0014, Kalax.1017s0011, Kalax.1209s0005, Kalax.0560s0003, Kalax.0918s0006, Kalax.0227s0036, Kalax.0002s0056, Kalax.0234s0051, Kalax.0009s0244, Kalax.0510s0034, Kalax.0357s0002, Kalax.0647s0004, Kalax.0005s0240, Kalax.0181s0006, Kalax.0083s0036, Kalax.0001s0035, Kalax.0009s0265, Kalax.0011s0052, Kalax.0011s0099, Kalax.0764s0011, Kalax.1073s0005, Kalax.0173s0019, Kalax.0989s0015, Kalax.0471s0013,
Kalax.0352s0042, Kalax.0390s0019, Kalax.2155s0001, Kalax.0037s0131, Kalax.1324s0002, Kalax.0219s0002, Kalax.0910s0002, Kalax.0502s0029, Kalax.0003s0085, Kalax.0017s0204, Kalax.0739s0024, Kalax.0018s0044, Kalax.0314s0017, Kalax.0630s0004, Kalax.0394s0012, Kalax.1876s0001, Kalax.0107s0005, Kalax.0164s0077, Kalax.0030s0112, Kalax.0381s0003, Kalax.0211s0050, Kalax.1224s0004, Kalax.1274s0005, Kalax.0532s0028, Kalax.1261s0004,
Kalax.0100s0040, Kalax.0298s0050, Kalax.0103s0071, Kalax.1038s0001, Kalax.0305s0045, Kalax.0001s0008, Kalax.0018s0146, Kalax.0041s0131, Kalax.0349s0018, Kalax.0640s0008, Kalax.0616s0008, Kalax.0512s0008, Kalax.0041s0028, Kalax.0073s0013, Kalax.0311s0018, Kalax.1262s0007, Kalax.1215s0006, Kalax.0049s0137, Kalax.0089s0007, Kalax.0983s0012, Kalax.0112s0022, Kalax.0638s0015, Kalax.0004s0321, Kalax.0077s0033, Kalax.0152s0026,
Kalax.0128s0033, Kalax.0032s0163, Kalax.1164s0003, Kalax.0375s0014, Kalax.0291s0037, Kalax.0048s0082, Kalax.0004s0318, Kalax.0554s0003, Kalax.0672s0013, Kalax.1227s0004, Kalax.0020s0141, Kalax.0324s0006, Kalax.0123s0036, Kalax.1144s0001, Kalax.0033s0012, Kalax.0246s0013, Kalax.0677s0013, Kalax.0130s0004, Kalax.0741s0008, Kalax.0097s0031, Kalax.0119s0065, Kalax.0120s0072, Kalax.0172s0037, Kalax.0268s0001, Kalax.0207s0004,
Kalax.0111s0056, Kalax.0073s0080, Kalax.0026s0129, Kalax.0172s0043, Kalax.0182s0056, Kalax.0102s0079, Kalax.1155s0004, Kalax.0363s0003, Kalax.0013s0058, Kalax.0054s0110, Kalax.0017s0179, Kalax.0552s0006, Kalax.1015s0013, Kalax.0088s0043, Kalax.0007s0183, Kalax.0942s0003, Kalax.0102s0009, Kalax.0173s0016, Kalax.0015s0060, Kalax.1183s0009, Kalax.0106s0014, Kalax.0578s0021, Kalax.1002s0015, Kalax.0600s0023, Kalax.1150s0011,
Kalax.0051s0051, Kalax.0552s0002, Kalax.0243s0008, Kalax.0076s0055, Kalax.0315s0030, Kalax.0984s0001, Kalax.0684s0012, Kalax.0043s0077, Kalax.0056s0162, Kalax.0032s0165, Kalax.0029s0072, Kalax.0519s0021, Kalax.0366s0033, Kalax.0085s0013, Kalax.0343s0011, Kalax.0026s0161, Kalax.0794s0009, Kalax.0008s0051, Kalax.0040s0124, Kalax.0105s0075, Kalax.0025s0012, Kalax.0129s0035, Kalax.0078s0012, Kalax.0479s0027, Kalax.0399s0008,
Kalax.0249s0046, Kalax.0415s0030, Kalax.0116s0068, Kalax.0757s0011, Kalax.0286s0033, Kalax.0456s0025, Kalax.0191s0053, Kalax.0921s0004, Kalax.0036s0068, Kalax.0438s0003, Kalax.0455s0013, Kalax.1077s0004, Kalax.0942s0004, Kalax.0018s0092, Kalax.0330s0034, Kalax.0327s0020, Kalax.0594s0001, Kalax.0178s0071, Kalax.0703s0014, Kalax.0475s0014, Kalax.0088s0019, Kalax.0057s0010, Kalax.0252s0023, Kalax.0892s0006, Kalax.0686s0005,
Kalax.0006s0087, Kalax.0745s0004, Kalax.0002s0115, Kalax.0421s0004, Kalax.1257s0005, Kalax.1028s0004, Kalax.0711s0023, Kalax.0145s0036, Kalax.0412s0006, Kalax.0310s0040, Kalax.0016s0060, Kalax.0132s0082, Kalax.0322s0006, Kalax.0087s0010, Kalax.0062s0054, Kalax.0016s0196, Kalax.0222s0039, Kalax.1073s0013, Kalax.0688s0005, Kalax.0262s0063, Kalax.0879s0009, Kalax.0236s0005, Kalax.0098s0042, Kalax.0503s0021, Kalax.0073s0052,
Kalax.0264s0032, Kalax.0053s0031, Kalax.0063s0052, Kalax.0897s0004, Kalax.0543s0023, Kalax.0371s0006, Kalax.0093s0005, Kalax.0005s0111, Kalax.0090s0007, Kalax.0338s0020, Kalax.0011s0039, Kalax.0068s0085, Kalax.0328s0047, Kalax.0834s0008, Kalax.0440s0019, Kalax.0291s0014, Kalax.0005s0190, Kalax.0248s0061, Kalax.0060s0130, Kalax.0621s0014, Kalax.0067s0034, Kalax.0010s0179, Kalax.0568s0020, Kalax.0041s0138, Kalax.0103s0069,
Kalax.0130s0058, Kalax.0525s0004, Kalax.0074s0015, Kalax.0009s0247, Kalax.0409s0017, Kalax.0275s0031, Kalax.0190s0019, Kalax.0008s0091, Kalax.0031s0036, Kalax.0554s0011, Kalax.0718s0008, Kalax.0723s0006, Kalax.0059s0070, Kalax.0093s0031, Kalax.0458s0004, Kalax.0061s0077, Kalax.0048s0054, Kalax.0442s0052, Kalax.0328s0004, Kalax.0237s0006, Kalax.0004s0206, Kalax.0063s0031, Kalax.0045s0023, Kalax.0677s0025, Kalax.0030s0141,
Kalax.0033s0156, Kalax.0267s0027, Kalax.0214s0038, Kalax.0007s0004, Kalax.0842s0012, Kalax.0483s0010, Kalax.0807s0012, Kalax.0127s0015, Kalax.0307s0013, Kalax.0885s0005, Kalax.0962s0016, Kalax.0646s0012, Kalax.0385s0011, Kalax.0154s0062, Kalax.0016s0055, Kalax.0354s0030, Kalax.0254s0010, Kalax.0010s0141, Kalax.0305s0014, Kalax.0586s0025, Kalax.0786s0005, Kalax.0458s0014, Kalax.0116s0040, Kalax.0288s0030, Kalax.0341s0043,
Kalax.0005s0299, Kalax.0484s0006, Kalax.0023s0130, Kalax.0202s0035, Kalax.0025s0054, Kalax.0002s0129, Kalax.0058s0112, Kalax.0460s0013, Kalax.0119s0013, Kalax.0038s0077, Kalax.0352s0015, Kalax.0131s0044, Kalax.0044s0128, Kalax.0702s0010, Kalax.0423s0033, Kalax.0001s0260, Kalax.0142s0075, Kalax.0106s0020, Kalax.0134s0027, Kalax.0025s0043, Kalax.1271s0002, Kalax.0075s0022, Kalax.0356s0037, Kalax.0008s0218, Kalax.0937s0005,
Kalax.0026s0069, Kalax.0150s0026, Kalax.0228s0027, Kalax.0305s0042, Kalax.0189s0053, Kalax.0556s0002, Kalax.0874s0005, Kalax.0360s0033, Kalax.0502s0022, Kalax.0457s0015, Kalax.0264s0037, Kalax.0057s0107, Kalax.0646s0018, Kalax.0400s0030, Kalax.0593s0030, Kalax.0083s0045, Kalax.0512s0029, Kalax.0179s0021, Kalax.0169s0004, Kalax.0040s0040, Kalax.0003s0162, Kalax.0019s0062, Kalax.0247s0040, Kalax.0363s0022, Kalax.1207s0004,
Kalax.0010s0208, Kalax.0026s0017, Kalax.0015s0201, Kalax.0014s0139, Kalax.0177s0003, Kalax.0847s0014, Kalax.0972s0008, Kalax.0288s0028, Kalax.0220s0041, Kalax.0800s0004, Kalax.0375s0036, Kalax.0910s0007, Kalax.1044s0007, Kalax.0705s0003, Kalax.0087s0001, Kalax.0016s0020, Kalax.0416s0020, Kalax.0090s0064, Kalax.0058s0096, Kalax.0830s0001, Kalax.0016s0035, Kalax.0180s0049, Kalax.0024s0178, Kalax.0389s0009, Kalax.0636s0029,
Kalax.0099s0033, Kalax.0268s0042, Kalax.0333s0027, Kalax.0178s0020, Kalax.0063s0133, Kalax.0015s0212, Kalax.0155s0036, Kalax.0121s0029, Kalax.1146s0002, Kalax.0371s0029, Kalax.0161s0014, Kalax.0604s0002, Kalax.0175s0033, Kalax.0282s0015, Kalax.0388s0035, Kalax.0501s0024, Kalax.0372s0017, Kalax.0067s0040, Kalax.0020s0139, Kalax.0137s0052, Kalax.0041s0034, Kalax.0282s0034, Kalax.0042s0068, Kalax.0251s0021, Kalax.0008s0006,
Kalax.0028s0098, Kalax.0965s0007, Kalax.0560s0022, Kalax.0208s0025, Kalax.0189s0024, Kalax.0116s0049, Kalax.0023s0017, Kalax.0218s0057, Kalax.0153s0004, Kalax.0687s0013, Kalax.0002s0156, Kalax.1670s0006, Kalax.0162s0001, Kalax.0307s0044, Kalax.0737s0003, Kalax.0551s0014, Kalax.0355s0006, Kalax.1515s0002, Kalax.0415s0031, Kalax.1101s0002, Kalax.0064s0100, Kalax.0004s0032, Kalax.0568s0018, Kalax.0910s0013, Kalax.0015s0011,
Kalax.0419s0035, Kalax.0671s0006, Kalax.0086s0020, Kalax.0910s0009, Kalax.0302s0011, Kalax.0493s0053, Kalax.0595s0001, Kalax.0066s0035, Kalax.0044s0107, Kalax.0454s0016, Kalax.0759s0014, Kalax.0028s0054, Kalax.0722s0002, Kalax.0288s0023, Kalax.0071s0037, Kalax.0128s0084, Kalax.0188s0002, Kalax.0051s0072, Kalax.0710s0005, Kalax.0094s0057, Kalax.1358s0002, Kalax.0198s0029, Kalax.0442s0009, Kalax.0010s0115, Kalax.0384s0013,
Kalax.0027s0089, Kalax.0508s0022, Kalax.0304s0029, Kalax.0016s0229, Kalax.0451s0020, Kalax.0241s0021, Kalax.0044s0164, Kalax.0173s0004, Kalax.0037s0004, Kalax.1286s0002, Kalax.0026s0073, Kalax.0104s0084, Kalax.0996s0003, Kalax.0372s0026, Kalax.0462s0009, Kalax.0290s0010, Kalax.0456s0012, Kalax.0199s0023, Kalax.0190s0006, Kalax.0012s0167, Kalax.0034s0098, Kalax.0220s0011, Kalax.0049s0057, Kalax.0338s0028, Kalax.0333s0040,
Kalax.0034s0121, Kalax.0566s0032, Kalax.0033s0065, Kalax.0138s0043, Kalax.0263s0065, Kalax.0161s0049, Kalax.0854s0012, Kalax.0271s0001, Kalax.0092s0057, Kalax.0011s0016, Kalax.0895s0001, Kalax.0116s0070, Kalax.0003s0025, Kalax.1074s0003, Kalax.0730s0002, Kalax.0017s0200, Kalax.0025s0092, Kalax.0866s0007, Kalax.0448s0012, Kalax.1151s0004, Kalax.0458s0026, Kalax.0376s0020, Kalax.0272s0007, Kalax.0810s0013, Kalax.1147s0005,
Kalax.0010s0165, Kalax.0326s0016, Kalax.0191s0031, Kalax.0294s0038, Kalax.0021s0014, Kalax.0147s0061, Kalax.0397s0003, Kalax.0076s0083, Kalax.1001s0015, Kalax.0023s0014, Kalax.0101s0058, Kalax.0394s0008, Kalax.0268s0015, Kalax.0065s0086, Kalax.0993s0004, Kalax.0150s0063, Kalax.0127s0026, Kalax.0651s0018, Kalax.0175s0013, Kalax.0085s0026, Kalax.0086s0024, Kalax.0215s0019, Kalax.0246s0023, Kalax.0007s0195, Kalax.0391s0011,
Kalax.0474s0022, Kalax.0033s0073, Kalax.0418s0030, Kalax.1188s0003, Kalax.0099s0028, Kalax.0004s0291, Kalax.0014s0072, Kalax.1045s0003, Kalax.0004s0188, Kalax.0112s0086, Kalax.0244s0045, Kalax.0220s0037, Kalax.0724s0007, Kalax.1462s0001, Kalax.0001s0117, Kalax.0210s0041, Kalax.0062s0015, Kalax.0106s0075, Kalax.0449s0013, Kalax.0154s0048, Kalax.0051s0075, Kalax.0303s0017, Kalax.0241s0044, Kalax.0011s0193, Kalax.0150s0016,
Kalax.0078s0076, Kalax.0185s0034, Kalax.0031s0083, Kalax.0017s0213, Kalax.0028s0114, Kalax.0004s0038, Kalax.0066s0036, Kalax.0278s0007, Kalax.0087s0041, Kalax.0376s0024, Kalax.0447s0027, Kalax.0006s0093, Kalax.0052s0047, Kalax.0162s0069, Kalax.0002s0221, Kalax.1475s0001, Kalax.0052s0067, Kalax.0309s0010, Kalax.0509s0028, Kalax.0051s0081, Kalax.1716s0003, Kalax.0310s0056, Kalax.0011s0114, Kalax.0129s0061, Kalax.0135s0014,
Kalax.0005s0140, Kalax.0036s0142, Kalax.0346s0035, Kalax.0051s0064, Kalax.1100s0005, Kalax.0241s0063, Kalax.0372s0027, Kalax.0070s0073, Kalax.0360s0030, Kalax.0185s0017, Kalax.1418s0003, Kalax.0026s0049, Kalax.0869s0007, Kalax.0019s0004, Kalax.0570s0006, Kalax.0284s0038, Kalax.0453s0014, Kalax.0396s0030, Kalax.0020s0011, Kalax.0229s0017, Kalax.0039s0098, Kalax.0009s0203, Kalax.1301s0007, Kalax.0011s0059, Kalax.1098s0006,
Kalax.0167s0044, Kalax.0732s0010, Kalax.0069s0012, Kalax.0693s0008, Kalax.0093s0064, Kalax.0552s0015, Kalax.0017s0157, Kalax.0262s0016, Kalax.0919s0010, Kalax.1165s0004, Kalax.0608s0030, Kalax.0397s0033, Kalax.0478s0014, Kalax.0056s0053, Kalax.0271s0021, Kalax.0258s0066, Kalax.0416s0034, Kalax.0149s0043, Kalax.0310s0032, Kalax.0993s0001, Kalax.0068s0069, Kalax.0851s0010, Kalax.1124s0001, Kalax.0158s0052, Kalax.0117s0093,
Kalax.0034s0186, Kalax.0027s0008, Kalax.0406s0021, Kalax.0382s0013, Kalax.0096s0029, Kalax.0371s0012, Kalax.1193s0008, Kalax.0180s0026, Kalax.0506s0021, Kalax.0446s0012, Kalax.0559s0003, Kalax.0120s0044, Kalax.0077s0082, Kalax.0900s0006, Kalax.0205s0006, Kalax.0009s0116, Kalax.0129s0059, Kalax.0550s0003, Kalax.0103s0079, Kalax.0002s0163, Kalax.1176s0007, Kalax.0115s0087, Kalax.0177s0043, Kalax.0203s0022, Kalax.0636s0015,
Kalax.0099s0082, Kalax.0080s0048, Kalax.0268s0009, Kalax.0363s0045, Kalax.0275s0044, Kalax.0291s0036, Kalax.0026s0095, Kalax.1469s0002, Kalax.0217s0004, Kalax.0063s0035, Kalax.1815s0001, Kalax.0448s0018, Kalax.0127s0053, Kalax.0538s0020, Kalax.0075s0071, Kalax.0438s0004, Kalax.0024s0115, Kalax.0028s0101, Kalax.1165s0003, Kalax.0379s0012, Kalax.0848s0006, Kalax.0065s0062, Kalax.0370s0009, Kalax.1624s0003, Kalax.0147s0015,
Kalax.1750s0003, Kalax.0056s0051, Kalax.0851s0006, Kalax.0490s0020, Kalax.0008s0215, Kalax.0368s0007, Kalax.0168s0076, Kalax.0751s0016, Kalax.0010s0209, Kalax.0108s0063, Kalax.1074s0004, Kalax.0034s0093, Kalax.0125s0019, Kalax.0325s0019, Kalax.0533s0003, Kalax.0487s0021, Kalax.0172s0025, Kalax.1358s0001, Kalax.0396s0003, Kalax.0007s0111, Kalax.0503s0004, Kalax.0837s0018, Kalax.1015s0001, Kalax.0005s0214, Kalax.0259s0014,
Kalax.0271s0024, Kalax.0943s0016, Kalax.0088s0021, Kalax.0538s0010, Kalax.0003s0153, Kalax.0959s0014, Kalax.0180s0004, Kalax.0038s0054, Kalax.0031s0007, Kalax.0092s0095, Kalax.0220s0042, Kalax.0306s0033, Kalax.0373s0034, Kalax.0329s0060, Kalax.0788s0011, Kalax.0127s0074, Kalax.0181s0055, Kalax.0592s0007, Kalax.0667s0009, Kalax.0023s0091, Kalax.0154s0056, Kalax.1237s0003, Kalax.0965s0009, Kalax.0154s0033, Kalax.0123s0020,
Kalax.0372s0035, Kalax.1074s0012, Kalax.0027s0058, Kalax.0099s0016, Kalax.0264s0030, Kalax.0486s0012, Kalax.0694s0007, Kalax.0302s0038, Kalax.0006s0101, Kalax.0053s0015, Kalax.0708s0021, Kalax.0196s0062, Kalax.0450s0005, Kalax.0246s0009, Kalax.0047s0041, Kalax.0564s0009, Kalax.1354s0001, Kalax.0053s0026, Kalax.1345s0004, Kalax.0269s0024, Kalax.0048s0052, Kalax.0661s0021, Kalax.0141s0076, Kalax.0333s0019, Kalax.0068s0004,
Kalax.0317s0012, Kalax.1964s0001, Kalax.0638s0018, Kalax.0143s0067, Kalax.0426s0037, Kalax.0221s0037, Kalax.0659s0007, Kalax.0614s0024, Kalax.0179s0078, Kalax.0009s0168, Kalax.0914s0007, Kalax.1225s0003, Kalax.0395s0010, Kalax.0534s0015, Kalax.0014s0059, Kalax.0104s0106, Kalax.0003s0022, Kalax.0008s0162, Kalax.0198s0020, Kalax.0063s0067, Kalax.0252s0009, Kalax.0010s0143, Kalax.0779s0003, Kalax.0048s0066, Kalax.0299s0031,
Kalax.0096s0001, Kalax.0407s0014, Kalax.0030s0012, Kalax.0085s0098, Kalax.1576s0004, Kalax.0558s0003, Kalax.0621s0032, Kalax.1751s0001, Kalax.0789s0001, Kalax.0426s0021, Kalax.0105s0049, Kalax.0626s0006, Kalax.1300s0004, Kalax.0771s0012, Kalax.1024s0006, Kalax.0170s0011, Kalax.1503s0003, Kalax.0120s0002, Kalax.0999s0002, Kalax.0115s0104, Kalax.1711s0002, Kalax.0523s0004, Kalax.0485s0042, Kalax.0081s0033, Kalax.0574s0030,
Kalax.0964s0008, Kalax.0289s0019, Kalax.0133s0007, Kalax.0190s0010, Kalax.0198s0033, Kalax.0667s0017, Kalax.0297s0003, Kalax.0470s0001, Kalax.0355s0003, Kalax.0071s0070, Kalax.0750s0012, Kalax.0009s0281, Kalax.0081s0046, Kalax.0001s0135, Kalax.0292s0012, Kalax.0074s0063, Kalax.0317s0023, Kalax.0056s0004, Kalax.0062s0093, Kalax.0538s0006, Kalax.0858s0010, Kalax.1401s0003, Kalax.0111s0036, Kalax.1065s0007, Kalax.0295s0004,
Kalax.0098s0071, Kalax.0208s0046, Kalax.0184s0012, Kalax.0301s0015, Kalax.1113s0005, Kalax.0041s0070, Kalax.0072s0083, Kalax.0044s0090, Kalax.0585s0015, Kalax.1381s0001, Kalax.0004s0144, Kalax.1234s0005, Kalax.0885s0006, Kalax.0035s0024, Kalax.0521s0014, Kalax.0063s0051, Kalax.0596s0019, Kalax.0099s0037, Kalax.0161s0051, Kalax.0255s0052, Kalax.0072s0098, Kalax.0005s0064, Kalax.0021s0015, Kalax.0288s0012, Kalax.0917s0006,
Kalax.0492s0002, Kalax.0255s0004, Kalax.1069s0011, Kalax.0281s0003, Kalax.0041s0120, Kalax.0863s0009, Kalax.0794s0008, Kalax.0068s0053, Kalax.0266s0003, Kalax.0333s0045, Kalax.0477s0019, Kalax.0412s0009, Kalax.0150s0007, Kalax.0226s0007, Kalax.0565s0005, Kalax.0277s0025, Kalax.0059s0032, Kalax.0079s0042, Kalax.0069s0093, Kalax.0146s0034, Kalax.0005s0036, Kalax.0339s0018, Kalax.0071s0053, Kalax.0045s0016, Kalax.0302s0016,
Kalax.0164s0016, Kalax.0732s0011, Kalax.1644s0003, Kalax.0218s0005, Kalax.0151s0037, Kalax.0366s0002, Kalax.1111s0009, Kalax.0032s0088, Kalax.0048s0011, Kalax.0003s0312, Kalax.0285s0043, Kalax.0492s0021, Kalax.0308s0029, Kalax.0637s0004, Kalax.0262s0051, Kalax.0931s0006, Kalax.0012s0227, Kalax.0024s0096, Kalax.0435s0015, Kalax.1226s0005, Kalax.0539s0009, Kalax.0037s0154, Kalax.0266s0013, Kalax.0708s0018, Kalax.0219s0020,
Kalax.0577s0023, Kalax.0489s0010, Kalax.0037s0079, Kalax.0295s0009, Kalax.0104s0059, Kalax.0075s0019, Kalax.0015s0076, Kalax.0078s0005, Kalax.0536s0018, Kalax.0567s0014, Kalax.0470s0007, Kalax.0118s0033, Kalax.0279s0056, Kalax.0104s0050, Kalax.0752s0023, Kalax.0187s0040, Kalax.0466s0003, Kalax.0254s0018, Kalax.0367s0004, Kalax.2069s0001, Kalax.0003s0143, Kalax.0581s0008, Kalax.0158s0062, Kalax.0144s0068, Kalax.0311s0021,
Kalax.0710s0012, Kalax.0521s0012, Kalax.0103s0084, Kalax.0141s0008, Kalax.0619s0015, Kalax.0239s0016, Kalax.0170s0023, Kalax.0200s0023, Kalax.0459s0026, Kalax.1206s0005, Kalax.0014s0151, Kalax.0134s0022, Kalax.0030s0010, Kalax.0244s0014, Kalax.0409s0003, Kalax.0190s0058, Kalax.0010s0175, Kalax.1670s0007, Kalax.0156s0068, Kalax.1039s0003, Kalax.0721s0003, Kalax.0043s0054, Kalax.0041s0040, Kalax.0026s0088, Kalax.0045s0073,
Kalax.0300s0054, Kalax.0014s0049, Kalax.0312s0023, Kalax.0170s0035, Kalax.0103s0033, Kalax.0319s0013, Kalax.0369s0044, Kalax.0253s0064, Kalax.0006s0258, Kalax.0411s0019, Kalax.0208s0016, Kalax.0042s0032, Kalax.0762s0003, Kalax.0477s0020, Kalax.0718s0015, Kalax.0587s0006, Kalax.0616s0017, Kalax.1046s0014, Kalax.0009s0030, Kalax.0148s0040, Kalax.0014s0081, Kalax.0548s0010, Kalax.0009s0184, Kalax.0112s0023, Kalax.0431s0020,
Kalax.0461s0027, Kalax.0128s0049, Kalax.0329s0009, Kalax.0462s0040, Kalax.0427s0002, Kalax.0388s0031, Kalax.0021s0125, Kalax.0248s0026, Kalax.0166s0016, Kalax.0034s0083, Kalax.0392s0003, Kalax.0048s0013, Kalax.0261s0006, Kalax.0461s0010, Kalax.0013s0184, Kalax.0394s0042, Kalax.0040s0071, Kalax.1087s0010, Kalax.1222s0001, Kalax.0786s0007, Kalax.0018s0111, Kalax.0395s0033, Kalax.0179s0061, Kalax.0041s0132, Kalax.0418s0007
